Organism: Chania multitudinisentens RB-25, genome GCF_000520015.2 (Gammaproteobacteria); 9 of 11 orthologous groups of one pathway present.

- ThiC, 4-amino-2-methyl-5-hydroxymethylpyrimidine (HMP) synthase ThiC (COG0422; EC 4.1.99.17): Z042_RS02475 (WP_024914158.1, 647 aa)
  5-amino-1-(5-phospho-beta-D-ribosyl)imidazole + S-adenosyl-L-methionine = 4-amino-2-methyl-5-(phosphooxymethyl)pyrimidine + CO + 5'-deoxyadenosine + formate + L-methionine + 3 H(+)
- ThiD, Hydroxymethylpyrimidine/phosphomethylpyrimidine kinase (COG0351; EC 2.7.1.49;EC 2.7.4.7): Z042_RS10950 (WP_024912657.1, 266 aa)
  4-amino-5-hydroxymethyl-2-methylpyrimidine + ATP = 4-amino-2-methyl-5-(phosphooxymethyl)pyrimidine + ADP + H(+); 4-amino-2-methyl-5-(phosphooxymethyl)pyrimidine + ATP = 4-amino-2-methyl-5-(diphosphooxymethyl)pyrimidine + ADP
- ThiS, Sulfur carrier protein ThiS (COG2104): Z042_RS02490 (WP_024914161.1, 66 aa)
- ThiE, Thiamine monophosphate synthase (COG0352; EC 2.5.1.3): Z042_RS02480 (WP_024914159.1, 216 aa)
  (1) 2-[(2R,5Z)-2-carboxy-4-methylthiazol-5(2H)-ylidene]ethyl phosphate + 4-amino-2-methyl-5-(diphosphooxymethyl)pyrimidine + 2 H(+) = thiamine phosphate + CO2 + diphosphate. (2) 2-(2-carboxy-4-methylthiazol-5-yl)ethyl phosphate + 4-amino-2-methyl-5-(diphosphooxymethyl)pyrimidine + 2 H(+) = thiamine phosphate + CO2 + diphosphate. (3) 4-methyl-5-(2-phosphooxyethyl)-thiazole + 4-amino-2-methyl-5-(diphosphooxymethyl)pyrimidine + H(+) = thiamine phosphate + diphosphate
- ThiI, Adenylyl- and sulfurtransferase ThiI (COG0301; EC 2.8.1.4): Z042_RS21820 (WP_024913866.1, 482 aa)
  [ThiI sulfur-carrier protein]-S-sulfanyl-L-cysteine + a uridine in tRNA + 2 reduced [2Fe-2S]-[ferredoxin] + ATP + H(+) = [ThiI sulfur-carrier protein]-L-cysteine + a 4-thiouridine in tRNA + 2 oxidized [2Fe-2S]-[ferredoxin] + AMP + diphosphate
- ThiG, Thiazole synthase ThiGH, ThiG subunit (COG2022; EC 2.8.1.10): Z042_RS02495 (WP_024914162.1, 261 aa)
  [ThiS sulfur-carrier protein]-C-terminal-Gly-aminoethanethioate + 2-iminoacetate + 1-deoxy-D-xylulose 5-phosphate = [ThiS sulfur-carrier protein]-C-terminal Gly-Gly + 2-[(2R,5Z)-2-carboxy-4-methylthiazol-5(2H)-ylidene]ethyl phosphate + 2 H2O + H(+)
- ThiH, 2-iminoacetate synthase ThiH (COG1060; EC 4.1.99.19): Z042_RS02500 (WP_024914163.1, 377 aa)
  L-tyrosine + S-adenosyl-L-methionine + NADPH = 2-iminoacetate + 4-methylphenol + 5'-deoxyadenosine + L-methionine + NADP(+)
- ThiL, Thiamine monophosphate kinase (COG0611; EC 2.7.4.16): Z042_RS21850 (WP_024913860.1, 327 aa)
  thiamine phosphate + ATP = thiamine diphosphate + ADP
- ThiM, Hydroxyethylthiazole kinase (COG2145; EC 2.7.1.50): Z042_RS10945 (WP_024912656.1, 264 aa)
  5-(2-hydroxyethyl)-4-methylthiazole + ATP = 4-methyl-5-(2-phosphooxyethyl)-thiazole + ADP + H(+)
Not found in this genome: ThiN (COG1564), ThiR (COG1992)

Pathway or system: Thiamine biosynthesis.
